Organism: Nitrosomonas mobilis. Proteins placed by automatic annotation (unreviewed entries).

Member: tRNA (guanine(46)-N(7))-methyltransferase (EC 2.1.1.33). Genes: trmB (NSMM_320020, A0A1G5SCQ4)
  guanosine(46) in tRNA + S-adenosyl-L-methionine = N(7)-methylguanosine(46) in tRNA + S-adenosyl-L-homocysteine [RHEA:42708]

Pathway: N(7)-methylguanine-tRNA biosynthesis (trna modification) in Nitrosomonas mobilis.
